EMBL GEMs Streptomyces catenulae NRRL B 2342: Transport
Organism: Streptomyces catenulae NRRL B 2342
84 reactions and 91 genes.
The model file names no subsystems; reactions are grouped by the subsystem or pathway that their identifiers have in BiGG, VMH, KEGG or MetaCyc, so a group may be only a fragment of its pathway.

1. 2  hydroxymethyl phenol transport inout via proton symport (2HXMPt6)
   H+ [extracellular space] + 2 Hydroxymethyl phenol [extracellular space] <=> H+ [cytosol] + 2 Hydroxymethyl phenol [cytosol]

2. 2 Phosphoglycolate transport inout via proton symport (2PGLYCt6)
   H+ [extracellular space] + 2-Phosphoglycolate [extracellular space] <=> 2-Phosphoglycolate [cytosol] + H+ [cytosol]

3. L arabinitol transport via passive diffusion (ABTt_1)
   L Arabinitol [extracellular space] <=> L Arabinitol [cytosol]

4. ACYSBMNt
   Acetyl-cystine-bimane [cytosol] <=> Acetyl-cystine-bimane [extracellular space]

5. Adenosine transport in via proton symport (ADNt2)
   Adenosine [extracellular space] + H+ [extracellular space] => Adenosine [cytosol] + H+ [cytosol]
   Genes: WP_030282199.1

6. L-arabinose transport via ABC system (ARBabc), EC 3.6.3.17
   ATP [cytosol] + H2O [cytosol] + L-Arabinose [extracellular space] => ADP [cytosol] + L-Arabinose [cytosol] + H+ [cytosol] + Phosphate [cytosol]
   Genes: WP_037677546.1 or (WP_030286884.1 and WP_030286885.1 and WP_030288395.1)

7. L-arabinose transport via proton symport (ARBt2r)
   L-Arabinose [extracellular space] + H+ [extracellular space] <=> L-Arabinose [cytosol] + H+ [cytosol]
   Genes: WP_030284093.1

8. Arbutin transport via PEPPyr PTS (ARBTpts)
   Phosphoenolpyruvate [cytosol] + Arbutin [extracellular space] => Arbutin 6-phosphate [cytosol] + Pyruvate [cytosol]

9. L asparagine reversible transport via proton symport (ASNt2r)
   L-Asparagine [extracellular space] + H+ [extracellular space] <=> L-Asparagine [cytosol] + H+ [cytosol]
   Genes: WP_051739903.1

10. L aspartate reversible transport via proton symport (ASPt2r)
   L-Aspartate [extracellular space] + H+ [extracellular space] <=> L-Aspartate [cytosol] + H+ [cytosol]
   Genes: WP_030287662.1

11. Beta Alanine transport in via proton symport (BALAt2r)
   Beta-Alanine [extracellular space] + H+ [extracellular space] => Beta-Alanine [cytosol] + H+ [cytosol]
   Genes: WP_051739588.1 or WP_078653754.1

12. BMNt
   Bimane [cytosol] <=> Bimane [extracellular space]

13. Butanesulfonate transport via ABC system (BUTSabc)
   ATP [cytosol] + H2O [cytosol] + Butanesulfonate [extracellular space] => ADP [cytosol] + H+ [cytosol] + Phosphate [cytosol] + Butanesulfonate [cytosol]

14. Calcium efflux  via ABC system (CA2abc1), EC 3.6.3, 3.6.3.8
   ATP [cytosol] + Calcium [cytosol] + H2O [cytosol] => ADP [cytosol] + H+ [cytosol] + Phosphate [cytosol] + Calcium [extracellular space]
   Genes: WP_030285770.1

15. Calcium transport inout via proton antiporter (CAt4)
   Calcium [cytosol] + H+ [extracellular space] <=> H+ [cytosol] + Calcium [extracellular space]
   Genes: WP_030280343.1

16. Choline transport via ABC system (CHLabc)
   ATP [cytosol] + H2O [cytosol] + Choline [extracellular space] => ADP [cytosol] + Choline [cytosol] + H+ [cytosol] + Phosphate [cytosol]
   Genes: WP_030286584.1 and WP_030288520.1 and WP_037679985.1 and WP_078654188.1

17. Cobalt (Co+2) transport via diffusion (extracellular to cytoplasm) (COBALTt5)
   Co2+ [cytosol] <=> Co2+ [extracellular space]
   Genes: WP_030280840.1

18. L-carnitine transport via ABC system (CRNabc)
   ATP [cytosol] + H2O [cytosol] + L-Carnitine [extracellular space] => ADP [cytosol] + L-Carnitine [cytosol] + H+ [cytosol] + Phosphate [cytosol]
   Genes: WP_030286584.1 and WP_030288520.1 and WP_037679985.1 and WP_078654188.1

19. Cytosine transport in via proton symport (CSNt2)
   Cytosine [extracellular space] + H+ [extracellular space] => Cytosine [cytosol] + H+ [cytosol]
   Genes: WP_030282199.1

20. Cytidine transport in via proton symport (CYTDt2)
   Cytidine [extracellular space] + H+ [extracellular space] => Cytidine [cytosol] + H+ [cytosol]

21. D-alanine transport via proton symport (DALAt2r)
   D-Alanine [extracellular space] + H+ [extracellular space] <=> D-Alanine [cytosol] + H+ [cytosol]
   Genes: WP_030283365.1

22. Dihydroxyacetone transport via facilitated diffusion (DHAt)
   Dihydroxyacetone [extracellular space] <=> Dihydroxyacetone [cytosol]

23. Dipeptide transport via ABC system  cgly (DIPEPabc15)
   ATP [cytosol] + H2O [cytosol] + Cys-Gly [extracellular space] => ADP [cytosol] + Cys-Gly [cytosol] + H+ [cytosol] + Phosphate [cytosol]
   Genes: WP_030287138.1 and WP_030287150.1 and WP_030289166.1 and WP_030289168.1

24. D-serine transport via proton symport (DSERt2)
   H+ [extracellular space] + D-Serine [extracellular space] <=> H+ [cytosol] + D-Serine [cytosol]
   Genes: WP_030283365.1

25. Ethanolamine transport inout via proton symport (ETHAt6)
   Ethanolamine [extracellular space] + H+ [extracellular space] => Ethanolamine [cytosol] + H+ [cytosol]
   Genes: WP_030284233.1

26. Ethanesulfonate transport via ABC system (ETHSabc)
   ATP [cytosol] + H2O [cytosol] + Ethanesulfonate [extracellular space] => ADP [cytosol] + H+ [cytosol] + Phosphate [cytosol] + Ethanesulfonate [cytosol]

27. Iron (III) transport via ABC system (FE3abc), EC 3.6.3.30
   ATP [cytosol] + H2O [cytosol] + Fe3+ [extracellular space] => ADP [cytosol] + Fe3+ [cytosol] + H+ [cytosol] + Phosphate [cytosol]
   Genes: WP_030286278.1 and WP_030286282.1 and WP_051739440.1

28. Iron  III  dicitrate transport via ABC system (FEDCabc)
   ATP [cytosol] + H2O [cytosol] + 2 Citrate [extracellular space] + Fe3+ [extracellular space] => ADP [cytosol] + 2 Citrate [cytosol] + Fe3+ [cytosol] + H+ [cytosol] + Phosphate [cytosol]
   Genes: WP_030288877.1 and WP_030289208.1 and WP_078654134.1

29. D-fructose transport in via proton symport (periplasm) (FRUt3)
   D-Fructose [periplasm] + H+ [periplasm] => D-Fructose [cytosol] + H+ [cytosol]
   Genes: WP_030287371.1

30. Fumarate reversible transport via symport (FUMt2r)
   Fumarate [extracellular space] + H+ [extracellular space] <=> Fumarate [cytosol] + H+ [cytosol]
   Genes: WP_030280627.1 or WP_030287662.1

31. D galactose transport in via proton symport (GALt2)
   D-Galactose [extracellular space] + H+ [extracellular space] => D-Galactose [cytosol] + H+ [cytosol]
   Genes: WP_030284093.1 or WP_030287757.1 or WP_051739096.1

32. Galactitol transport via PEP:Pyr PTS (GALTpts)
   Phosphoenolpyruvate [cytosol] + Galactitol [extracellular space] => Galactitol 1-phosphate [cytosol] + Pyruvate [cytosol]

33. D-galacturonate transport via proton symport, reversible (GALURt2r)
   D-Galacturonate [extracellular space] + H+ [extracellular space] <=> D-Galacturonate [cytosol] + H+ [cytosol]
   Genes: WP_030286546.1

34. D gluconate transport via proton symport (GLCNt2ir)
   H+ [extracellular space] + D Gluconate [extracellular space] => H+ [cytosol] + D Gluconate [cytosol]
   Genes: WP_030287922.1

35. D-gluconate transport via proton symport, reversible (GLCNt2r)
   D-Gluconate [extracellular space] + H+ [extracellular space] <=> D-Gluconate [cytosol] + H+ [cytosol]
   Genes: WP_030287922.1

36. D-glucose transport via PEP:Pyr PTS (GLCpts)
   Phosphoenolpyruvate [cytosol] + D-Glucose [extracellular space] => D-Glucose 6-phosphate [cytosol] + Pyruvate [cytosol]
   Genes: WP_030279204.1 or (WP_018542266.1 and WP_030279204.1)

37. D-glucuronate transport via proton symport, reversible (GLCURt2r)
   D-Glucuronate [extracellular space] + H+ [extracellular space] <=> D-Glucuronate [cytosol] + H+ [cytosol]
   Genes: WP_030286546.1

38. L-glutamine transport via ABC system (GLNabc), EC 3.6.3.21
   ATP [cytosol] + H2O [cytosol] + L-Glutamine [extracellular space] => ADP [cytosol] + L-Glutamine [cytosol] + H+ [cytosol] + Phosphate [cytosol]
   Genes: WP_030280324.1 and WP_030280326.1 and WP_030280819.1 and WP_030288147.1

39. L-glutamate transport via ABC system (GLUabc), EC 3.6.3.21
   ATP [cytosol] + H2O [cytosol] + L-Glutamate [extracellular space] => ADP [cytosol] + L-Glutamate [cytosol] + H+ [cytosol] + Phosphate [cytosol]
   Genes: WP_030280819.1 and WP_030283270.1

40. L glutamate transport via proton symport  reversible (GLUt2r)
   L-Glutamate [extracellular space] + H+ [extracellular space] <=> L-Glutamate [cytosol] + H+ [cytosol]
   Genes: WP_030287662.1

41. Na+/glutamate symport (GLUt4)
   L-Glutamate [extracellular space] + Sodium [extracellular space] => L-Glutamate [cytosol] + Sodium [cytosol]
   Genes: WP_030287662.1

42. Glycerol 3 phosphate transport in via proton symport (GLY3Pt2)
   Glycerol 3-phosphate [extracellular space] + H+ [extracellular space] => Glycerol 3-phosphate [cytosol] + H+ [cytosol]
   Genes: WP_078653842.1

43. Glycine betaine transport via ABC system (GLYBabc)
   ATP [cytosol] + H2O [cytosol] + Glycine betaine [extracellular space] => ADP [cytosol] + Glycine betaine [cytosol] + H+ [cytosol] + Phosphate [cytosol]
   Genes: (WP_030284230.1 and WP_030289066.1 and WP_078654014.1) or (WP_030289063.1 and WP_030289064.1 and WP_030289066.1) or (WP_030286584.1 and WP_030288520.1 and WP_037679985.1 and WP_078654188.1)

44. Glycine betaine transport via proton symport, reversible (GLYBt2r)
   Glycine betaine [extracellular space] + H+ [extracellular space] <=> Glycine betaine [cytosol] + H+ [cytosol]

45. Sn-Glycerol 3-phosphate transport via ABC system (GLYC3Pabc), EC 3.6.3.20
   ATP [cytosol] + H2O [cytosol] + Glycerol 3-phosphate [extracellular space] => ADP [cytosol] + Glycerol 3-phosphate [cytosol] + H+ [cytosol] + Phosphate [cytosol]
   Genes: WP_030280870.1 and WP_030283972.1 and WP_030286885.1

46. Glycerol transport via uniport (facilitated diffusion) (GLYCt1)
   Glycerol [extracellular space] => Glycerol [cytosol]
   Genes: WP_030284171.1

47. Hexanesulfonate transport via ABC system (HEXSabc)
   ATP [cytosol] + H2O [cytosol] + Hexanesulfonate [extracellular space] => ADP [cytosol] + H+ [cytosol] + Phosphate [cytosol] + Hexanesulfonate [cytosol]

48. Hydroquinone transport inout via proton symport (HQNt6)
   H+ [extracellular space] + Hydroquinone [extracellular space] <=> H+ [cytosol] + Hydroquinone [cytosol]

49. L isoleucine reversible transport via proton symport (ILEt2r)
   H+ [extracellular space] + L-Isoleucine [extracellular space] <=> H+ [cytosol] + L-Isoleucine [cytosol]
   Genes: WP_030289334.1 and WP_030289336.1

50. Inosine transport in via proton symport (INSt2)
   H+ [extracellular space] + Inosine [extracellular space] => H+ [cytosol] + Inosine [cytosol]
   Genes: WP_030282199.1

51. Inositol transport in via proton symport (INSTt2)
   H+ [extracellular space] + Myo-Inositol [extracellular space] <=> H+ [cytosol] + Myo-Inositol [cytosol]

52. Isethionate transport via ABC system (ISTNTabc)
   ATP [cytosol] + H2O [cytosol] + Isethionate [extracellular space] => ADP [cytosol] + H+ [cytosol] + Phosphate [cytosol] + Isethionate [cytosol]

53. L leucine reversible transport via proton symport (LEUt2r)
   H+ [extracellular space] + L-Leucine [extracellular space] <=> H+ [cytosol] + L-Leucine [cytosol]
   Genes: WP_030289334.1 and WP_030289336.1

54. L lysine transport out via proton antiport reversible (LYSt3r)
   L-Lysine [cytosol] + H+ [extracellular space] => H+ [cytosol] + L-Lysine [extracellular space]
   Genes: WP_030282044.1

55. L malate reversible transport via proton symport (MALt2r)
   H+ [extracellular space] + L-Malate [extracellular space] <=> H+ [cytosol] + L-Malate [cytosol]
   Genes: WP_030280627.1 or WP_030287662.1

56. L-methionine transport via ABC system (METabc)
   ATP [cytosol] + H2O [cytosol] + L-Methionine [extracellular space] => ADP [cytosol] + H+ [cytosol] + L-Methionine [cytosol] + Phosphate [cytosol]
   Genes: WP_030278437.1 and WP_030278439.1 and WP_030278441.1

57. Magnesium transport in/out via permease (no H+) (MGt5)
   Magnesium [extracellular space] => Magnesium [cytosol]
   Genes: WP_030280840.1 or WP_051739859.1

58. Manganese transport in via proton symport (MNt2)
   H+ [extracellular space] + Mn2+ [extracellular space] => H+ [cytosol] + Mn2+ [cytosol]
   Genes: WP_030279004.1

59. Sodium proton antiporter (H:NA is 2) (NAt3_2)
   Sodium [cytosol] + 2 H+ [extracellular space] => 2 H+ [cytosol] + Sodium [extracellular space]
   Genes: WP_030285402.1

60. Nickel transport via ABC system (NIabc), EC 3.6.3.24
   ATP [cytosol] + H2O [cytosol] + Nickel [extracellular space] => ADP [cytosol] + H+ [cytosol] + Nickel [cytosol] + Phosphate [cytosol]
   Genes: WP_030279875.1

61. Pdima translocase (PDIMAT)
   Phthiocerol dimycocerosate A (Mtb) [cytosol] => Phthiocerol dimycocerosate A (Mtb) [extracellular space]

62. Phosphate transport via ABC system (PIabc), EC 3.6.3.27
   ATP [cytosol] + H2O [cytosol] + Phosphate [extracellular space] => ADP [cytosol] + H+ [cytosol] + 2 Phosphate [cytosol]
   Genes: WP_030286224.1

63. L-proline transport via ABC system (PROabc)
   ATP [cytosol] + H2O [cytosol] + L-Proline [extracellular space] => ADP [cytosol] + H+ [cytosol] + Phosphate [cytosol] + L-Proline [cytosol]
   Genes: (WP_030289063.1 and WP_030289064.1 and WP_030289066.1) or (WP_030286584.1 and WP_030288520.1 and WP_037679985.1 and WP_078654188.1)

64. Putrescine transport via ABC system (PTRCabc), EC 3.6.3.31
   ATP [cytosol] + H2O [cytosol] + Putrescine [extracellular space] => ADP [cytosol] + H+ [cytosol] + Phosphate [cytosol] + Putrescine [cytosol]
   Genes: WP_030289507.1 and WP_030289509.1 and WP_030289511.1 and WP_037680263.1

65. SKMt2
   H+ [extracellular space] + Shikimate [extracellular space] <=> H+ [cytosol] + Shikimate [cytosol]
   Genes: WP_030284116.1

66. Sulfate transport in via proton symport (SO4t2)
   H+ [extracellular space] + Sulfate [extracellular space] => H+ [cytosol] + Sulfate [cytosol]
   Genes: WP_037676987.1

67. Spermidine transport via ABC system (SPMDabc), EC 3.6.3.31
   ATP [cytosol] + H2O [cytosol] + Spermidine [extracellular space] => ADP [cytosol] + H+ [cytosol] + Phosphate [cytosol] + Spermidine [cytosol]
   Genes: WP_030289507.1 and WP_030289509.1 and WP_030289511.1 and WP_037680263.1

68. Sulfur diffusion (St)
   Sulfur [extracellular space] <=> Sulfur [cytosol]
   Genes: none (spontaneous)

69. Sulfoacetate transport via ABC system (SULAabc)
   ATP [cytosol] + H2O [cytosol] + Sulfoacetate [extracellular space] => ADP [cytosol] + H+ [cytosol] + Phosphate [cytosol] + Sulfoacetate [cytosol]

70. Thiamine transport via ABC system (THMabc)
   ATP [cytosol] + H2O [cytosol] + Thiamin [extracellular space] => ADP [cytosol] + H+ [cytosol] + Phosphate [cytosol] + Thiamin [cytosol]
   Genes: WP_030289232.1 and WP_051739440.1 and WP_051739990.1

71. L threonine reversible transport via proton symport (THRt2r)
   H+ [extracellular space] + L-Threonine [extracellular space] <=> H+ [cytosol] + L-Threonine [cytosol]
   Genes: WP_030288489.1

72. Uracil transport in via proton symport (URAt2)
   H+ [extracellular space] + Uracil [extracellular space] => H+ [cytosol] + Uracil [cytosol]
   Genes: WP_030278643.1 or WP_051739071.1

73. Urate permease (URATEt_1)
   H+ [extracellular space] + Urate [extracellular space] <=> H+ [cytosol] + Urate [cytosol]
   Genes: WP_051739239.1 or WP_078653810.1

74. L valine reversible transport via proton symport (VALt2r)
   H+ [extracellular space] + L-Valine [extracellular space] <=> H+ [cytosol] + L-Valine [cytosol]
   Genes: WP_030289334.1 and WP_030289336.1

75. Xanthine transport in via proton symport (XANt2)
   H+ [extracellular space] + Xanthine [extracellular space] => H+ [cytosol] + Xanthine [cytosol]
   Genes: WP_078653810.1

76. D-xylose transport via ABC system (XYLabc)
   ATP [cytosol] + H2O [cytosol] + D-Xylose [extracellular space] => ADP [cytosol] + H+ [cytosol] + Phosphate [cytosol] + D-Xylose [cytosol]
   Genes: (WP_030279951.1 and WP_078653804.1 and WP_078653805.1) or (WP_030280281.1 and WP_030286821.1 and WP_078654049.1)

77. D-xylose transport in via proton symport (XYLt2)
   H+ [extracellular space] + D-Xylose [extracellular space] => H+ [cytosol] + D-Xylose [cytosol]
   Genes: WP_030284093.1 or WP_051739096.1

78. Cadminum transport out via antiport (CD2t4)
   Cadmium [cytosol] + H+ [extracellular space] + Potassium [extracellular space] => H+ [cytosol] + Potassium [cytosol] + Cadmium [extracellular space]
   Genes: WP_078654185.1

79. NAKtr
   Potassium [cytosol] + Sodium [extracellular space] => Sodium [cytosol] + Potassium [extracellular space]
   Genes: WP_030282706.1

80. Potassium ABC transporter (Kabc), EC 3.6.3.12
   ATP [cytosol] + H2O [cytosol] + Potassium [extracellular space] => ADP [cytosol] + H+ [cytosol] + Potassium [cytosol] + Phosphate [cytosol]
   Genes: WP_030279873.1 and WP_030289173.1 and WP_037677312.1

81. Zinc transport out via antiport (ZN2t4)
   Zinc [cytosol] + H+ [extracellular space] + Potassium [extracellular space] => H+ [cytosol] + Potassium [cytosol] + Zinc [extracellular space]
   Genes: WP_078654185.1

82. Zinc transport via ABC system (ZNabc), EC 3.6.3.5
   ATP [cytosol] + H2O [cytosol] + Zinc [extracellular space] => ADP [cytosol] + H+ [cytosol] + Phosphate [cytosol] + Zinc [cytosol]
   Genes: WP_030286916.1 and WP_030286920.1 and WP_030289140.1

83. Copper transport via ABC system (Cuabc), EC 3.6.3.4
   ATP [cytosol] + H2O [cytosol] + Cu2+ [extracellular space] => ADP [cytosol] + Cu2+ [cytosol] + H+ [cytosol] + Phosphate [cytosol]
   Genes: WP_051739331.1

84. Copper export via ATPase (Cut1), EC 3.6.3.4
   ATP [cytosol] + Cu2+ [cytosol] + H2O [cytosol] => ADP [cytosol] + H+ [cytosol] + Phosphate [cytosol] + Cu2+ [extracellular space]
   Genes: WP_051739331.1 or WP_078654336.1

Genes: WP_030282199.1, WP_037677546.1, WP_030286884.1, WP_030286885.1, WP_030288395.1, WP_030284093.1, WP_051739903.1, WP_030287662.1, WP_051739588.1, WP_078653754.1, WP_030285770.1, WP_030280343.1, WP_078654185.1, WP_030286584.1, WP_030288520.1, WP_037679985.1, WP_078654188.1, WP_030280840.1, WP_051739331.1, WP_078654336.1, WP_030283365.1, WP_030287138.1, WP_030287150.1, WP_030289166.1, WP_030289168.1, WP_030284233.1, WP_030286278.1, WP_030286282.1, WP_051739440.1, WP_030288877.1, WP_030289208.1, WP_078654134.1, WP_030287371.1, WP_030280627.1, WP_030287757.1, WP_051739096.1, WP_030286546.1, WP_030287922.1, WP_030279204.1, WP_018542266.1, WP_030280324.1, WP_030280326.1, WP_030280819.1, WP_030288147.1, WP_030283270.1, WP_078653842.1, WP_030284230.1, WP_030289066.1, WP_078654014.1, WP_030289063.1, WP_030289064.1, WP_030280870.1, WP_030283972.1, WP_030284171.1, WP_030289334.1, WP_030289336.1, WP_030279873.1, WP_030289173.1, WP_037677312.1, WP_030282044.1, WP_030278437.1, WP_030278439.1, WP_030278441.1, WP_051739859.1, WP_030279004.1, WP_030282706.1, WP_030285402.1, WP_030279875.1, WP_030286224.1, WP_030289507.1, WP_030289509.1, WP_030289511.1, WP_037680263.1, WP_030284116.1, WP_037676987.1, WP_030289232.1, WP_051739990.1, WP_030288489.1, WP_030278643.1, WP_051739071.1, WP_051739239.1, WP_078653810.1, WP_030279951.1, WP_078653804.1, WP_078653805.1, WP_030280281.1, WP_030286821.1, WP_078654049.1, WP_030286916.1, WP_030286920.1, WP_030289140.1